Ribosome - Streptococcus lutetiensis
KEGG pathway slu03010
Organism: Streptococcus lutetiensis (Prokaryotes > Bacteria > Bacilli > Streptococcus)
Genes are placed on KEGG's reference pathway by orthology. The organism may not use every step.
Class: Genetic Information Processing > Translation

Genes
KE3_0017: 16S ribosomal RNA [K01977]
KE3_0220: 16S ribosomal RNA [K01977]
KE3_0279: 16S ribosomal RNA [K01977]
KE3_0295: 16S ribosomal RNA [K01977]
KE3_0378: 16S ribosomal RNA [K01977]
KE3_0491: 16S ribosomal RNA [K01977]
KE3_0019: 23S ribosomal RNA [K01980]
KE3_0222: 23S ribosomal RNA [K01980]
KE3_0281: 23S ribosomal RNA [K01980]
KE3_0297: 23S ribosomal RNA [K01980]
KE3_0380: 23S ribosomal RNA [K01980]
KE3_0493: 23S ribosomal RNA [K01980]
KE3_0020: 5S ribosomal RNA [K01985]
KE3_0223: 5S ribosomal RNA [K01985]
KE3_0282: 5S ribosomal RNA [K01985]
KE3_0298: 5S ribosomal RNA [K01985]
KE3_0381: 5S ribosomal RNA [K01985]
KE3_0494: 5S ribosomal RNA [K01985]
KE3_0810: SSU ribosomal protein S1p [K02945]
KE3_1929: 30S ribosomal protein S2 [K02967]
KE3_0355: 30S ribosomal protein S3 [K02982]
KE3_1995: 30S ribosomal protein S4 [K02986]
KE3_0366: 30S ribosomal protein S5 [K02988]
KE3_1764: 30S ribosomal protein S6 [K02990]
KE3_1826: 30S ribosomal protein S7 [K02992]
KE3_0363: 30S ribosomal protein S8 [K02994]
KE3_0182: 30S ribosomal protein S9 RpsI [K02996]
KE3_0348: ribosomal protein S10 [K02946]
KE3_0374: 30S ribosomal protein S11 [K02948]
KE3_1827: 30S ribosomal protein S12 [K02950]
KE3_0373: SSU ribosomal protein S13p (S18e) [K02952]
KE3_0362: 30S ribosomal protein S14 [K02954]
KE3_1807: 30S ribosomal protein S14-2 [K02954]
KE3_0169: 30S ribosomal protein S15 [K02956]
KE3_1208: 30S ribosomal protein S16 [K02959]
KE3_0358: 30S ribosomal protein S17 [K02961]
KE3_1762: 30S ribosomal protein S18 [K02963]
KE3_0353: SSU ribosomal protein S19P [K02965]
KE3_1059: 30S ribosomal protein S20 [K02968]
KE3_1275: 30S ribosomal protein S21 [K02970]
KE3_1557: 50S ribosomal protein L1 RplA [K02863]
KE3_0352: 50S ribosomal protein L2 [K02886]
KE3_0349: 50S ribosomal protein L3 [K02906]
KE3_0350: 50S ribosomal protein L4 [K02926]
KE3_0361: 50S ribosomal protein L5 [K02931]
KE3_0364: 50S ribosomal protein L6 [K02933]
KE3_1998: 50S ribosomal protein L9 [K02939]
KE3_1143: LSU ribosomal protein L10P [K02864]
KE3_1558: LSU ribosomal protein L11P [K02867]
KE3_1142: 50S ribosomal protein L7/L12 [K02935]
KE3_0181: LSU ribosomal protein L13P [K02871]
KE3_0359: 50S ribosomal protein L14 [K02874]
KE3_0368: 50S ribosomal protein L15 [K02876]
KE3_0356: ribosomal protein L16 [K02878]
KE3_0376: 50S ribosomal protein L17 [K02879]
KE3_0365: 50S ribosomal protein L18 [K02881]
KE3_1369: 50S ribosomal protein L19 [K02884]
KE3_1243: 50S ribosomal protein L20 [K02887]
KE3_1226: 50S ribosomal protein L21 [K02888]
KE3_0354: 50S ribosomal protein L22 [K02890]
KE3_0351: 50S ribosomal protein L23 [K02892]
KE3_0360: 50S ribosomal protein L24 [K02895]
KE3_1224: 50S ribosomal protein L27 [K02899]
KE3_0248: ribosomal protein L28 [K02902]
KE3_0357: 50S ribosomal protein L29 [K02904]
KE3_0367: 50S ribosomal protein L30 [K02907]
KE3_1378: ribosomal protein L31 [K02909]
KE3_1971: Ribosomal protein S32, bacterial and organelle form [K02911]
KE3_0084: 50S ribosomal protein L33 [K02913]
KE3_1536: 50S ribosomal protein L33 [K02913]
KE3_1972: 50S ribosomal protein L33 [K02913]
KE3_1877: hypothetical protein [K02914]
KE3_1244: 50S ribosomal protein L35 [K02916]
KE3_0372: hypothetical protein [K02919]
